CDP-diacylglycerol biosynthesis in Phytohabitans flavus

Class: Phospholipid metabolism. Proteins placed by automatic annotation (unreviewed entries).

Sub-pathway: CDP-diacylglycerol from sn-glycerol 3-phosphate
Step 3 of 3: phosphatidate cytidylyltransferase (EC 2.7.7.41). Genes: Pflav_086480 (A0A6F8Y8C6)
  a 1,2-diacyl-sn-glycero-3-phosphate + CTP + H(+) = a CDP-1,2-diacyl-sn-glycerol + diphosphate [RHEA:16229]
